Organism: Arenimonas fontis. Proteins placed by automatic annotation (unreviewed entries).

Member: dTDP-4-dehydrorhamnose reductase (EC 1.1.1.133). Genes: rfbD (F0415_06255, A0A5B2ZCE9)
  dTDP-beta-L-rhamnose + NADP(+) = dTDP-4-dehydro-beta-L-rhamnose + NADPH + H(+) [RHEA:21796]

Pathway: LPS O-antigen biosynthesis (bacterial outer membrane biogenesis) in Arenimonas fontis.
